Organism: Caldovatus sediminis. Proteins placed by automatic annotation (unreviewed entries).

Sub-pathway: pyridoxal 5'-phosphate from pyridoxine 5'-phosphate
Step 1 of 1: pyridoxal 5'-phosphate synthase (EC 1.4.3.5). Genes: pdxH (GCM10010964_03830, A0A8J3EAR5)
  pyridoxine 5'-phosphate + O2 = pyridoxal 5'-phosphate + H2O2 [RHEA:15149]
  pyridoxamine 5'-phosphate + O2 + H2O = pyridoxal 5'-phosphate + H2O2 + NH4(+) [RHEA:15817]

Pathway: pyridoxal 5'-phosphate salvage (cofactor metabolism) in Caldovatus sediminis.
